Organism: Actinomadura pelletieri DSM 43383. Proteins placed by automatic annotation (unreviewed entries).

Sub-pathway: alpha-ribazole from 5,6-dimethylbenzimidazole
Step 1 of 2: nicotinate-nucleotide--dimethylbenzimidazole phosphoribosyltransferase (EC 2.4.2.21). Genes: cobT (BZB76_2574, A0A495QUT0)
  5,6-dimethylbenzimidazole + nicotinate beta-D-ribonucleotide = alpha-ribazole 5'-phosphate + nicotinate + H(+) [RHEA:11196]

Pathway: alpha-ribazole biosynthesis (nucleoside biosynthesis) in Actinomadura pelletieri DSM 43383.
